USO1: predicted functional interactions
Reactome functional interaction network. Organism: Homo sapiens.

USO1 has a predicted functional interaction (classifier score) with CLTC (0.91), CTTN (0.88), GAK (0.89), HSP90B1 (0.89), HUWE1 (0.94), NUP155 (0.88), SAR1A (0.89), SEC16A (0.88), SEC22A (0.91), STX6 (0.96), TRIP11 (0.91), YWHAQ (0.88).